Organism: Gossypium hirsutum
Source: MapMan bin assignment (PLAZA 5.0)

Genes assigned to this bin (11):
Gohir.1Z049476, Gohir.1Z049502, Gohir.1Z049578, Gohir.1Z050280, Gohir.A10G205333, Gohir.D01G101956, Gohir.D06G105560, Gohir.D08G114608, Gohir.D08G228951, Gohir.D12G074201, Gohir.D12G116350

MapMan bin: Photosynthesis > photophosphorylation > cytochrome b6/f complex > component PetL/VI
Identifier: 1.1.2.6
Parent bin: Photosynthesis > photophosphorylation > cytochrome b6/f complex
